Peptidoglycan biosynthesis in Psychrobacter piscatorii

Class: Cell wall biogenesis. Proteins placed by automatic annotation (unreviewed entries).

Member: D-alanine--D-alanine ligase (EC 6.3.2.4). Genes: ddl (AS194_01250, A0A0T6DRZ2)
  2 D-alanine + ATP = D-alanyl-D-alanine + ADP + phosphate + H(+) [RHEA:11224]
Member: UDP-N-acetylmuramate dehydrogenase (EC 1.3.1.98). Genes: murB (AS194_06775, A0A0T6DT88), murB (AS194_05680, A0A0T6DTF9)
  UDP-N-acetyl-alpha-D-muramate + NADP(+) = UDP-N-acetyl-3-O-(1-carboxyvinyl)-alpha-D-glucosamine + NADPH + H(+) [RHEA:12248]
Member: glutamate racemase (EC 5.1.1.3). Genes: murI (AS194_08390, A0A0T6DRE8)
  L-glutamate = D-glutamate [RHEA:12813]
Member: UDP-N-acetylmuramoyl-L-alanine--D-glutamate ligase (EC 6.3.2.9). Genes: murD (AS194_00250, A0A0T6DUP1)
  UDP-N-acetyl-alpha-D-muramoyl-L-alanine + D-glutamate + ATP = UDP-N-acetyl-alpha-D-muramoyl-L-alanyl-D-glutamate + ADP + phosphate + H(+) [RHEA:16429]
Member: UDP-N-acetylglucosamine 1-carboxyvinyltransferase (EC 2.5.1.7). Genes: murA (AS194_11165, A0A0T6DP18)
  phosphoenolpyruvate + UDP-N-acetyl-alpha-D-glucosamine = UDP-N-acetyl-3-O-(1-carboxyvinyl)-alpha-D-glucosamine + phosphate [RHEA:18681]
Member: UDP-N-acetylmuramate--L-alanine ligase (EC 6.3.2.8). Genes: murC (AS194_01245, A0A0T6DRS1)
  UDP-N-acetyl-alpha-D-muramate + L-alanine + ATP = UDP-N-acetyl-alpha-D-muramoyl-L-alanine + ADP + phosphate + H(+) [RHEA:23372]
Member: UDP-N-acetylmuramoyl-L-alanyl-D-glutamate--2,6-diaminopimelate ligase (EC 6.3.2.13). Genes: murE (AS194_00145, A0A0T6DV04)
  UDP-N-acetyl-alpha-D-muramoyl-L-alanyl-D-glutamate + meso-2,6-diaminopimelate + ATP = UDP-N-acetyl-alpha-D-muramoyl-L-alanyl-gamma-D-glutamyl-meso-2,6-diaminopimelate + ADP + phosphate + H(+) [RHEA:23676]
Member: peptidoglycan glycosyltransferase (EC 2.4.99.28). Genes: AS194_10995 (A0A0T6DPE5), mrdB (AS194_05760, A0A0T6DT68), mtgA (AS194_05945, A0A0T6DTL3), AS194_00940 (A0A0T6DTT4)
  [GlcNAc-(1->4)-Mur2Ac(oyl-L-Ala-gamma-D-Glu-L-Lys-D-Ala-D-Ala)](n)-di-trans,octa-cis-undecaprenyl diphosphate + beta-D-GlcNAc-(1->4)-Mur2Ac(oyl-L-Ala-gamma-D-Glu-L-Lys-D-Ala-D-Ala)-di-trans,octa-cis-undecaprenyl diphosphate = [GlcNAc-(1->4)-Mur2Ac(oyl-L-Ala-gamma-D-Glu-L-Lys-D-Ala-D-Ala)](n+1)-di-trans,octa-cis-undecaprenyl diphosphate + di-trans,octa-cis-undecaprenyl diphosphate + H(+) [RHEA:23708]
Member: UDP-N-acetylmuramoyl-tripeptide--D-alanyl-D-alanine ligase (EC 6.3.2.10). Genes: murF (AS194_00150, A0A0T6DUU5)
  D-alanyl-D-alanine + UDP-N-acetyl-alpha-D-muramoyl-L-alanyl-gamma-D-glutamyl-meso-2,6-diaminopimelate + ATP = UDP-N-acetyl-alpha-D-muramoyl-L-alanyl-gamma-D-glutamyl-meso-2,6-diaminopimeloyl-D-alanyl-D-alanine + ADP + phosphate + H(+) [RHEA:28374]
Member: phospho-N-acetylmuramoyl-pentapeptide-transferase (EC 2.7.8.13). Genes: mraY (AS194_00155, A0A0T6DUU2)
  UDP-N-acetyl-alpha-D-muramoyl-L-alanyl-gamma-D-glutamyl-meso-2,6-diaminopimeloyl-D-alanyl-D-alanine + di-trans,octa-cis-undecaprenyl phosphate = di-trans,octa-cis-undecaprenyl diphospho-N-acetyl-alpha-D-muramoyl-L-alanyl-D-glutamyl-meso-2,6-diaminopimeloyl-D-alanyl-D-alanine + UMP [RHEA:28386]
Member: undecaprenyldiphospho-muramoylpentapeptide beta-N-acetylglucosaminyltransferase (EC 2.4.1.227). Genes: murG (AS194_01240, A0A0T6DRH6)
  di-trans,octa-cis-undecaprenyl diphospho-N-acetyl-alpha-D-muramoyl-L-alanyl-D-glutamyl-meso-2,6-diaminopimeloyl-D-alanyl-D-alanine + UDP-N-acetyl-alpha-D-glucosamine = di-trans,octa-cis-undecaprenyl diphospho-[N-acetyl-alpha-D-glucosaminyl-(1->4)]-N-acetyl-alpha-D-muramoyl-L-alanyl-D-glutamyl-meso-2,6-diaminopimeloyl-D-alanyl-D-alanine + UDP + H(+) [RHEA:31227]
Other members. Genes: AS194_12770 (A0A0T6DMJ8), mrdA (AS194_03460, A0A0T6DP09), AS194_10115 (A0A0T6DQZ5), AS194_09610 (A0A0T6DRB4), murJ (AS194_01205, A0A0T6DRN5), AS194_04390 (A0A0T6DU11)
